Histidine metabolism in Deefgea rivuli DSM 18356
Subsystem of EMBL GEMs Deefgea rivuli DSM 18356, a genome-scale metabolic model of Deefgea rivuli DSM 18356. It holds 10 reactions and 13 genes.
The model file names no subsystems; reactions are grouped by the subsystem or pathway that their identifiers have in BiGG, VMH, KEGG or MetaCyc, so a group may be only a fragment of its pathway.

- ATP + Alpha-D-Ribose 5-phosphate ⇌ AMP + H+ + 5-Phospho-alpha-D-ribose 1-diphosphate in the cytosol. Phosphoribosylpyrophosphate synthetase (EC 2.7.6.1), encoded by WP_027468285.1 or WP_051534429.1.
- ATP + 5-Phospho-alpha-D-ribose 1-diphosphate → Diphosphate + 1-(5-Phosphoribosyl)-ATP in the cytosol. ATP phosphoribosyltransferase (EC 2.4.2.17), encoded by WP_027469827.1.
- H2O + 1-(5-Phosphoribosyl)-ATP → H+ + Diphosphate + 1-(5-Phosphoribosyl)-AMP in the cytosol. Phosphoribosyl-ATP pyrophosphatase (EC 3.6.1.31), encoded by WP_027469809.1.
- H2O + 1-(5-Phosphoribosyl)-AMP → 1-(5-Phosphoribosyl)-5-[(5-phosphoribosylamino)methylideneamino]imidazole-4-carboxamide in the cytosol. Phosphoribosyl-AMP cyclohydrolase (EC 3.5.4.19), encoded by WP_027469813.1.
- 1-(5-Phosphoribosyl)-5-[(5-phosphoribosylamino)methylideneamino]imidazole-4-carboxamide ⇌ 5-[(5-phospho-1-deoxyribulos-1-ylamino)methylideneamino]-1-(5-phosphoribosyl)imidazole-4-carboxamide in the cytosol. 1-(5-phosphoribosyl)-5-[(5-phosphoribosylamino)methylideneamino)imidazole-4-carboxamide isomerase (EC 5.3.1.16), encoded by WP_027469816.1.
- L-Glutamine + 5-[(5-phospho-1-deoxyribulos-1-ylamino)methylideneamino]-1-(5-phosphoribosyl)imidazole-4-carboxamide → 5-Amino-1-(5-Phospho-D-ribosyl)imidazole-4-carboxamide + D-erythro-1-(Imidazol-4-yl)glycerol 3-phosphate + L-Glutamate + H+ in the cytosol. Imidazole-glycerol-3-phosphate synthase (EC 4.1.3.-), encoded by WP_027469814.1 and WP_027469817.1.
- D-erythro-1-(Imidazol-4-yl)glycerol 3-phosphate → H2O + 3-(Imidazol-4-yl)-2-oxopropyl phosphate in the cytosol. Imidazoleglycerol-phosphate dehydratase (EC 4.2.1.19), encoded by WP_027469818.1.
- L-Glutamate + 3-(Imidazol-4-yl)-2-oxopropyl phosphate → 2-Oxoglutarate + L-Histidinol phosphate in the cytosol. Histidinol-phosphate transaminase (EC 2.6.1.9), encoded by WP_027469200.1.
- H2O + L-Histidinol phosphate → L-Histidinol + Phosphate in the cytosol. Histidinol-phosphatase (EC 3.1.3.15), encoded by WP_027468535.1 or WP_027470019.1.
- H2O + L-Histidinol + 2 NAD+ → 3 H+ + L-Histidine + 2 NADH in the cytosol. Histidinol dehydrogenase (EC 1.1.1.23), encoded by WP_027469823.1.